One subsystem of AGORA2 Staphylococcus xylosus ERR2221131, a genome-scale metabolic model of Staphylococcus xylosus ERR2221131, version 2.01: 9 reactions and 12 genes.

1. Alanine glyoxylate aminotransferase (irreversible), EC 2.6.1.44
   L-alanine + glyoxylate => Glycine + Pyruvate  (cytosol)
   Genes: ERR2221131.contigs.RAST.CDS.2423 and ERR2221131.contigs.RAST.CDS.2423
   MetaNetX MNXR574

2. Alanine dehydrogenase (EC 1.4.1.1)
   L-alanine + H2O + NAD+ <=> H+ + NADH + Ammonium + Pyruvate  (cytosol)
   Genes: ERR2221131.contigs.RAST.CDS.966 or ERR2221131.contigs.RAST.CDS.1465 or ERR2221131.contigs.RAST.CDS.2779 or ERR2221131.contigs.RAST.CDS.9
   MetaNetX MNXR81648

3. Alanine Racemase, EC 5.1.1.1
   L-alanine <=> D-alanine  (cytosol)
   Genes: ERR2221131.contigs.RAST.CDS.498
   Rhea 20252; KEGG R00401; MetaNetX MNXR95693

4. D-alanine--D-alanine ligase (EC 6.3.2.4)
   2 D-alanine + ATP => ADP + D-Alanyl-D-alanine + H+ + phosphate  (cytosol)
   MetaNetX MNXR614

5. Argininosuccinate Lyase, EC 4.3.2.1
   N(omega)-(L-Arginino)succinate <=> L-arginine + Fumarate  (cytosol)
   Genes: ERR2221131.contigs.RAST.CDS.567 or ERR2221131.contigs.RAST.CDS.2733
   Rhea 24023; KEGG R01086; MetaNetX MNXR95948

6. Argininosuccinate Synthase, EC 6.3.4.5
   L-aspartate + ATP + L-citrulline => AMP + N(omega)-(L-Arginino)succinate + H+ + Diphosphate  (cytosol)
   Genes: ERR2221131.contigs.RAST.CDS.568
   Rhea 10935; KEGG R01954; MetaNetX MNXR95949

7. Asparagine Synthase (Glutamine-Hydrolysing), EC 6.3.5.4
   L-aspartate + ATP + L-glutamine + H2O => AMP + L-asparagine + L-glutamate + H+ + Diphosphate  (cytosol)
   Rhea 12231; KEGG R00578; MetaNetX MNXR96059

8. L-Asparagine Amidohydrolase / Cyanoamino Acid Metabolism / Nitrogen Metabolism Ec:3.5.1.1 Ec:3.5.1.38
   L-asparagine + H2O => L-aspartate + Ammonium  (cytosol)
   Genes: ERR2221131.contigs.RAST.CDS.1703
   MetaNetX MNXR81754

9. Aspartate Transaminase, EC 2.6.1.1
   2-Oxoglutarate + L-aspartate <=> L-glutamate + Oxaloacetate  (cytosol)
   Genes: ERR2221131.contigs.RAST.CDS.755 or ERR2221131.contigs.RAST.CDS.2204
   Rhea 21827; KEGG R00355; MetaNetX MNXR96079

Genes: ERR2221131.contigs.RAST.CDS.2423, ERR2221131.contigs.RAST.CDS.966, ERR2221131.contigs.RAST.CDS.1465, ERR2221131.contigs.RAST.CDS.2779, ERR2221131.contigs.RAST.CDS.9, ERR2221131.contigs.RAST.CDS.498, ERR2221131.contigs.RAST.CDS.567, ERR2221131.contigs.RAST.CDS.2733, ERR2221131.contigs.RAST.CDS.568, ERR2221131.contigs.RAST.CDS.755, ERR2221131.contigs.RAST.CDS.2204, ERR2221131.contigs.RAST.CDS.1703

Subsystem: Alanine and aspartate metabolism